Retinol metabolism in Xanthomonas axonopodis Xac29-1
Subsystem of Path2Models BMID000000142062, a genome-scale metabolic model of Xanthomonas axonopodis Xac29-1. It holds 2 reactions and 2 genes.
The model assigns no subsystems; reactions are grouped by the KEGG pathway of their KEGG reaction, so a group may be only a fragment of its pathway. Arrows are two-way because the pipeline did not curate directions.

- H(+) + NADH(2-) + retinal <=> all-trans-retinol + NAD(+) in the intracellular. retinol:NAD+ oxidoreductase (EC 1.1.1.1, 1.1.1.105), encoded by XAC29_03310 or XAC29_03735.
- H(+) + retinal + NADPH <=> all-trans-retinol + NADP(+) in the intracellular. retinol: NADP+ oxidoreductase (EC 1.1.1.-, 1.1.1.105, 1.1.1.300), encoded by XAC29_03310 or XAC29_03735.

Genes: XAC29_03310, XAC29_03735